One subsystem of EMBL GEMs Mycobacterium hiberniae ATCC 49874, a genome-scale metabolic model of Mycobacterium hiberniae ATCC 49874: 17 reactions.
The model file names no subsystems; reactions are grouped by the subsystem or pathway that their identifiers have in BiGG, VMH, KEGG or MetaCyc, so a group may be only a fragment of its pathway.

reaction | equation | compartment | EC | gene rule | PMID
Calcium (Ca+2) transport via diffusion (extracellular to periplasm) | Calcium [extracellular space] <-> Calcium [periplasm] | several | 3.6.3.8 | - | -
L-carnitine transport via diffusion (extracellular to periplasm) | L-Carnitine [extracellular space] <-> L-Carnitine [periplasm] | several | - | - | -
Cyanate transport via diffusion (extracellular to periplasm) | Cyanate [extracellular space] <-> Cyanate [periplasm] | several | - | - | -
Decanoate transport via diffusion (extracellular to periplasm) | Decanoate (n-C10:0) [extracellular space] <-> Decanoate (n-C10:0) [periplasm] | several | - | - | -
Iron (II) transport via diffusion (extracellular to periplasm) | Fe2+ [extracellular space] <-> Fe2+ [periplasm] | several | - | - | -
D-gluconate transport via diffusion (extracellular to periplasm) | D-Gluconate [extracellular space] <-> D-Gluconate [periplasm] | several | - | - | -
Glucose transport via diffusion (extracellular to periplasm) | D-Glucose [extracellular space] <-> D-Glucose [periplasm] | several | - | - | -
Glycine betaine transport via diffusion (extracellular to periplasm) | Glycine betaine [extracellular space] <-> Glycine betaine [periplasm] | several | - | - | -
H2O transport via diffusion (extracellular to periplasm) | H2O [extracellular space] <-> H2O [periplasm] | several | - | none (spontaneous) | -
Potassium transport via diffusion (extracellular to periplasm) | Potassium [extracellular space] <-> Potassium [periplasm] | several | - | - | -
Magnesium (Mg+2) transport via diffusion (extracellular to periplasm) | Magnesium [extracellular space] <-> Magnesium [periplasm] | several | - | - | -
Methanesulfonate transport via diffusion (extracellular to periplasm) | Methanesulfonate [extracellular space] <-> Methanesulfonate [periplasm] | several | - | - | -
Nitrious oxide transport via diffusion (extracellular to periplasm) | Nitrous oxide [extracellular space] <-> Nitrous oxide [periplasm] | several | - | - | -
Ammonia transport via diffusion (extracellular to periplasm) | Ammonium [extracellular space] <-> Ammonium [periplasm] | several | - | none (spontaneous) | -
Nitric oxide transport via diffusion (extracellular to periplasm) | Nitric oxide [extracellular space] <-> Nitric oxide [periplasm] | several | - | - | -
Octanoate transport via diffusion (extracellular to periplasm) | Octanoate (n-C8:0) [extracellular space] <-> Octanoate (n-C8:0) [periplasm] | several | - | - | -
Phosphate transport via diffusion (extracellular to periplasm) | Phosphate [extracellular space] <-> Phosphate [periplasm] | several | - | - | -

Subsystem: Transport, Outer Membrane Porin